Organism: Mucilaginibacter terrenus. Proteins placed by automatic annotation (unreviewed entries).

Sub-pathway: phenylpyruvate from prephenate
Step 1 of 1: prephenate dehydratase (EC 4.2.1.51). Genes: DYU05_06990 (A0A3E2NWD9)
  prephenate + H(+) = 3-phenylpyruvate + CO2 + H2O [RHEA:21648]

Pathway: L-phenylalanine biosynthesis (amino-acid biosynthesis) in Mucilaginibacter terrenus.
